One subsystem of Gut microbiome atlas model msp_0306, a genome-scale metabolic model of Firmicutes bacterium CAG:176 (metagenomic species pangenome msp_0306): 8 reactions.
The model file names no subsystems; reactions are grouped by the subsystem or pathway that their identifiers have in BiGG, VMH, KEGG or MetaCyc, so a group may be only a fragment of its pathway.

1. 2,3-Dihydroxy-3-methylbutanoate hydro-lyase, EC 4.2.1.9
   2,3-Dihydroxy-isovalerate → H2O + 3-Methyl-2-oxobutanoate  (cytosol)

2. ATP:pantothenate 4'-phosphotransferase, EC 2.7.1.33, 2.7.1.34
   ATP + Pantetheine → ADP + Phosphopantetheine  (cytosol)

3. ATP:pantetheine-4'-phosphate adenylyltransferase, EC 2.7.7.3
   ATP + Phosphopantetheine ⇌ PPi + Dephospho-CoA  (cytosol)

4. ATP:dephospho-CoA 3'-phosphotransferase, EC 2.7.1.24
   ATP + Dephospho-CoA → ADP + CoA  (cytosol)

5. ATP:pantothenate 4'-phosphotransferase, EC 2.7.1.33
   ATP + N-Pantothenoylcysteine ⇌ ADP + (R)-4'-Phosphopantothenoyl-L-cysteine  (cytosol)

6. N-[(R)-4'-Phosphopantothenoyl]-L-cysteine carboxy-lyase, EC 4.1.1.36
   H+ + (R)-4'-Phosphopantothenoyl-L-cysteine → CO2 + Phosphopantetheine  (cytosol)

7. CoA:apo-[acyl-carrier-protein] pantetheinephosphotransferase, EC 2.7.8.7
   CoA + apo-ACP → Adenosine 3-5-bisphosphate + ACP  (cytosol)

8. ATP:pantothenate 4'-phosphotransferase, EC 2.7.1.33
   ATP + PAN → ADP + 4-phosphopantothenate  (cytosol)

Subsystem: Pantothenate and CoA biosynthesis